FoF1-type ATP synthase in Niallia circulans FDAARGOS 783

Genome GCF_013267435.1 (Bacilli); 8 of 12 orthologous groups present.

- AtpA, FoF1-type ATP synthase, alpha subunit (COG0056; EC 7.1.2.2): FOC77_RS24030 (WP_061800830.1, 502 aa)
- AtpD, FoF1-type ATP synthase, beta subunit (COG0055; EC 7.1.2.2): FOC77_RS24020 (WP_047940727.1, 471 aa)
- AtpG, FoF1-type ATP synthase, gamma subunit (COG0224; EC 7.1.2.2): FOC77_RS24025 (WP_047940728.1, 286 aa)
- AtpH, FoF1-type ATP synthase, delta subunit (COG0712; EC 7.1.2.2): FOC77_RS24035 (WP_047940730.1, 178 aa)
- AtpC, FoF1-type ATP synthase, epsilon subunit (COG0355; EC 7.1.2.2): FOC77_RS24015 (WP_047940726.1, 135 aa)
- AtpB, FoF1-type ATP synthase, membrane subunit a (COG0356; EC 7.1.2.2): FOC77_RS24050 (WP_047940732.1, 237 aa)
- AtpF, FoF1-type ATP synthase, membrane subunit b or b' (COG0711; EC 7.1.2.2): FOC77_RS24040 (WP_047940731.1, 172 aa)
- AtpE, FoF1-type ATP synthase, membrane subunit c/Archaeal/vacuolar-type H+-ATPase, subunit K (COG0636; EC 7.1.2.2): FOC77_RS24045 (WP_016204791.1, 68 aa)
Not found in this genome: AtpI (COG3312), AtpZ (COG5336), Atp1 (COG5756), AtpR (COG5757)
